tRNA modification in Candidatus Diapherotrites archaeon

Genome GCA_016699555.1 (Other_Archaea); 19 of 67 orthologous groups present.

- DusA, tRNA-dihydrouridine synthase (COG0042; EC 1.3.1.91): IPJ89_04865 (QQR92453.1, 314 aa)
- TsaC, tRNA A37 threonylcarbamoyladenosine synthetase subunit TsaC/SUA5/YrdC (COG0009; EC 2.7.7.87): IPJ89_01475 (QQR92898.1, 190 aa)
- TsaD, tRNA A37 threonylcarbamoyltransferase TsaD (COG0533; EC 2.3.1.234): IPJ89_01240 (QQR92852.1, 325 aa)
- Bud32, tRNA A37 threonylcarbamoyltransferase component Bud32 (COG3642): IPJ89_01300 (QQR92864.1, 213 aa), IPJ89_01570 (QQR92916.1, 276 aa)
- Trm11, tRNA G10 N-methylase Trm11 (COG1041; EC 2.1.1.214): IPJ89_00520 (QQR92715.1, 377 aa)
- CCA1, tRNA nucleotidyltransferase (CCA-adding enzyme) (COG1746; EC 2.7.7.72): IPJ89_00405 (QQR92693.1, 462 aa)
- Cgi121, tRNA threonylcarbamoyladenosine modification (KEOPS) complex,  Cgi121 subunit (COG1617): IPJ89_03950 (QQR92283.1, 133 aa)
- Gcd14, tRNA A58 N-methylase Trm61 (COG2519; EC 2.1.1.220): IPJ89_04200 (QQR92329.1, 268 aa)
- Pus10, tRNA U54 and U55 pseudouridine synthase Pus10 (COG1258; EC 5.4.99.25): IPJ89_00715 (QQR92751.1, 343 aa)
- SEN2, tRNA splicing endonuclease subunit SEN34 (COG1676; EC 4.6.1.16): IPJ89_04415 (QQR92372.1, 175 aa)
- Tgt, Queuine/archaeosine tRNA-ribosyltransferase (COG0343; EC 2.4.2.29): IPJ89_00730 (QQR92754.1, 379 aa)
- TilS, tRNA(Ile)-lysidine synthase TilS/MesJ or tRNA-C32 2-thiocytidine synthase TtcA (COG0037; EC 6.3.4.19;EC 2.8.1.-): IPJ89_05320 (QQR92536.1, 337 aa)
- Trm4, tRNA-C34 or C48 C5-methylase Trm4/Trm9 (COG0144; EC:2.1.1.229;EC 2.1.1.-): IPJ89_04890 (QQR92457.1, 318 aa)
- Trm5, tRNA-G37 N-methylase Trm5 (COG2520; EC 2.1.1.228): IPJ89_04265 (QQR92342.1, 287 aa), IPJ89_05675 (QQR92606.1, 284 aa)
- TrmA, tRNA/tmRNA/rRNA uracil-C5-methylase, TrmA/RlmC/RlmD family (COG2265; EC 2.1.1.35;EC 2.1.1.189;EC 2.1.1.190): IPJ89_03055 (QQR92119.1, 411 aa)
- CmoM, tRNA-U34 5-carboxymethoxyuridine methylase CmoM (COG2227; EC:2.1.1.-): IPJ89_02350 (QQR93060.1, 232 aa), IPJ89_02900 (QQR93161.1, 180 aa), IPJ89_04060 (QQR92304.1, 272 aa), IPJ89_04440 (QQR92377.1, 274 aa), IPJ89_04725 (QQR92428.1, 206 aa), IPJ89_04850 (QQR92450.1, 202 aa), IPJ89_05680 (QQR92607.1, 267 aa)
- TruD, tRNA(Glu) U13 pseudouridine synthase TruD (COG0585; EC 5.4.99.27): IPJ89_05515 (QQR92574.1, 430 aa)
- Tyw1, Wyosine [tRNA(Phe)-imidazoG37] synthetase (COG0731; EC 4.1.3.44): IPJ89_01020 (QQR92808.1, 382 aa)
- Tyw3, tRNA(Phe) wybutosine-synthesizing methylase Tyw3 (COG1590; EC 2.1.1.282): IPJ89_05685 (QQR92608.1, 211 aa)
Not found in this genome: MiaA (COG0324), MiaB (COG0621), MiaE (COG4445), TsaB (COG1214), TsaE (COG0802), TcdA (COG1179), Pcc1 (COG2892), TrmB (COG0220), TrmD (COG0336), MnmA (COG0482), MnmC (COG4121), MnmE (COG0486), MnmG (COG0445), PcnB (COG0617), QueA (COG0809), QueC (COG0603), QueD (COG0720), QueE (COG0602), QueFC (COG0780), QueG (COG1600), SelU (COG2603), SpoU (COG0566), TadA (COG0590), Tan1 (COG1818), RluF (COG1187), Thg1 (COG4021), TiaS (COG1571), TmcA (COG1444), TmcAL (COG1323), Trl1 (COG5324), Trm7 (COG0293), TrmFO (COG1206), TrmJ (COG0565), Dcm (COG0270), CmoB (COG0500), TapT (COG1187), TrmK (COG2384), TrmL (COG0219), TrmN6 (COG4123), TrmO (COG1720), TrmR (COG4122), TrmY (COG1901), Trm1 (COG1867), Trm10 (COG2419), Trm14 (COG0116), TruA (COG0101), TruB (COG0130),  (COG2117)
